Glycolysis in Mucisphaera calidilacus

Class: Carbohydrate degradation. Proteins placed by automatic annotation (unreviewed entries).

Sub-pathway: D-glyceraldehyde 3-phosphate and glycerone phosphate from D-glucose
Step 2 of 4: glucose-6-phosphate isomerase (EC 5.3.1.9). Genes: pgi (Pan265_17080, A0A518BY22)
  alpha-D-glucose 6-phosphate = beta-D-fructose 6-phosphate [RHEA:11816]
Step 3 of 4: diphosphate--fructose-6-phosphate 1-phosphotransferase (EC 2.7.1.90). Genes: pfp_2 (Pan265_27150, A0A518C0T2)
  beta-D-fructose 6-phosphate + diphosphate = beta-D-fructose 1,6-bisphosphate + phosphate + H(+) [RHEA:13613]
Step 3 of 4: 6-phosphofructokinase (EC 2.7.1.11); diphosphate--fructose-6-phosphate 1-phosphotransferase (EC 2.7.1.90). Genes: pfp_1 (Pan265_27140, A0A518C0U9)
  beta-D-fructose 6-phosphate + ATP = beta-D-fructose 1,6-bisphosphate + ADP + H(+) [RHEA:16109]
  beta-D-fructose 6-phosphate + diphosphate = beta-D-fructose 1,6-bisphosphate + phosphate + H(+) [RHEA:13613]
Step 4 of 4: fructose-bisphosphate aldolase (EC 4.1.2.13). Genes: fba (Pan265_17260, A0A518BY06)
  beta-D-fructose 1,6-bisphosphate = D-glyceraldehyde 3-phosphate + dihydroxyacetone phosphate [RHEA:14729]

Sub-pathway: D-glyceraldehyde 3-phosphate from glycerone phosphate
Step 1 of 1: triose-phosphate isomerase (EC 5.3.1.1). Genes: tpiA (Pan265_01820, A0A518BTQ8)
  D-glyceraldehyde 3-phosphate = dihydroxyacetone phosphate [RHEA:18585]

Sub-pathway: pyruvate from D-glyceraldehyde 3-phosphate
Step 2 of 5: phosphoglycerate kinase (EC 2.7.2.3). Genes: pgk (Pan265_25400, A0A518C0D0)
  (2R)-3-phosphoglycerate + ATP = (2R)-3-phospho-glyceroyl phosphate + ADP [RHEA:14801]
Step 3 of 5: phosphoglycerate mutase (2,3-diphosphoglycerate-dependent) (EC 5.4.2.11); phosphoglycerate mutase (2,3-diphosphoglycerate-independent) (EC 5.4.2.12). Genes: gpmI (Pan265_18410, A0A518BYE0)
  (2R)-2-phosphoglycerate = (2R)-3-phosphoglycerate [RHEA:15901]
Step 4 of 5: phosphopyruvate hydratase (EC 4.2.1.11). Genes: eno (Pan265_16730, A0A518BXX3)
  (2R)-2-phosphoglycerate = phosphoenolpyruvate + H2O [RHEA:10164]
Step 5 of 5: pyruvate kinase (EC 2.7.1.40). Genes: pyk (Pan265_28110, A0A518C129)
  pyruvate + ATP = phosphoenolpyruvate + ADP + H(+) [RHEA:18157]
